Streptomycin biosynthesis - Loigolactobacillus backii
KEGG pathway lbt00521
Organism: Loigolactobacillus backii (Prokaryotes > Bacteria > Bacilli > Loigolactobacillus)
Derived from the reference map by orthology, which does not show that the pathway is active here.
Class: Metabolism > Biosynthesis of other secondary metabolites

[dTDP-L-Rha biosynthesis, Glc-1P => dTDP-L-Rha (module M00793, complete in this genome)]
1. D-Glucose 1-phosphate => dTDP-glucose. dTTP + D-Glucose 1-phosphate <=> Diphosphate + dTDP-glucose (R02328, EC 2.7.7.24). Catalysed by glucose-1-phosphate thymidylyltransferase: AYR52_01285.
2. dTDP-glucose => dTDP-4-oxo-6-deoxy-D-glucose. dTDP-glucose <=> dTDP-4-oxo-6-deoxy-D-glucose + H2O (R06513, EC 4.2.1.46). Catalysed by dTDP-glucose 4,6-dehydratase: AYR52_01295.
3. dTDP-4-oxo-6-deoxy-D-glucose <=> dTDP-4-dehydro-beta-L-rhamnose (R06514, EC 5.1.3.13). Catalysed by dTDP-4-dehydrorhamnose 3,5-epimerase: AYR52_01290.
4. dTDP-4-dehydro-beta-L-rhamnose => dTDP-L-rhamnose. dTDP-L-rhamnose + NADP+ <=> dTDP-4-dehydro-beta-L-rhamnose + NADPH + H+ (R02777, EC 1.1.1.133). Catalysed by dTDP-4-dehydrorhamnose reductase: AYR52_01300.

[Further reactions]
  D-Glucose 1-phosphate <=> D-Glucose 6-phosphate (R08639, EC 5.4.2.2). Catalysed by phosphoglucomutase: AYR52_06680.
  1D-myo-Inositol 3-phosphate => myo-Inositol. 1D-myo-Inositol 3-phosphate + H2O <=> myo-Inositol + Orthophosphate (R01187, EC 3.1.3.25). Catalysed by myo-inositol-1(or 4)-monophosphatase: AYR52_05265.
  D-Glucose => D-Glucose 6-phosphate. ATP + D-Glucose <=> ADP + D-Glucose 6-phosphate (R00299, EC 2.7.1.2). Catalysed by glucokinase: AYR52_03185.

[Modules complete in this genome]
  dTDP-L-Rha biosynthesis, Glc-1P => dTDP-L-Rha (M00793)
